Carotenoid biosynthesis - Tenacibaculum singaporense
KEGG pathway tsig00906
Organism: Tenacibaculum singaporense (Prokaryotes > Bacteria > Bacteroidota > Tenacibaculum)
Derived from the reference map by orthology, which does not show that the pathway is active here.
Class: Metabolism > Metabolism of terpenoids and polyketides

[Lycopene biosynthesis, geranylgeranyl-PP => lycopene (module M00097, complete in this genome)]
1. Geranylgeranyl diphosphate => Prephytoene diphosphate. 2 Geranylgeranyl diphosphate <=> Diphosphate + Prephytoene diphosphate (R02065, EC 2.5.1.32). Catalysed by 15-cis-phytoene synthase: D6T69_00315.
2. Prephytoene diphosphate => 15-cis-Phytoene. Prephytoene diphosphate <=> Diphosphate + 15-cis-Phytoene (R04218, EC 2.5.1.32). Catalysed by 15-cis-phytoene synthase: D6T69_00315.
3. 15-cis-Phytoene => 15,9'-dicis-Phytofluene. Reaction R09653. No gene is listed for this step.
4. 15,9'-dicis-Phytofluene => 9,15,9'-tricis-zeta-Carotene. Reaction R09654. No gene is listed for this step.
5. 9,15,9'-tricis-zeta-Carotene => 9,9'-dicis-zeta-Carotene. Reaction R09655. No gene is listed for this step.
6. 9,9'-dicis-zeta-Carotene => 7,9,9'-tricis-Neurosporene. Reaction R09656. No gene is listed for this step.
7. 7,9,9'-tricis-Neurosporene => 7,9,7',9'-tetracis-Lycopene. Reaction R09658. No gene is listed for this step.
8. 7,9,7',9'-tetracis-Lycopene => Lycopene. Reaction R07512. No gene is listed for this step.
9. From the product of step 2: 15-cis-Phytoene => all-trans-Phytofluene. 15-cis-Phytoene + Acceptor <=> all-trans-Phytofluene + Reduced acceptor (R09692, EC 1.3.99.28, 1.3.99.29, 1.3.99.31). Catalysed by phytoene desaturase: crtI (D6T69_00320).
10. all-trans-Phytofluene => all-trans-zeta-Carotene. all-trans-Phytofluene + Acceptor <=> all-trans-zeta-Carotene + Reduced acceptor (R04787, EC 1.3.99.28, 1.3.99.29, 1.3.99.31). Catalysed by phytoene desaturase: crtI.
11. all-trans-zeta-Carotene => all-trans-Neurosporene. all-trans-zeta-Carotene + Reduced acceptor + Oxygen <=> all-trans-Neurosporene + 2 H2O + Acceptor (R04798, EC 1.3.99.26, 1.3.99.28, 1.3.99.31). Catalysed by phytoene desaturase: crtI.
12. all-trans-Neurosporene => Lycopene. all-trans-Neurosporene + Reduced acceptor + Oxygen <=> Lycopene + Acceptor + 2 H2O (R04800, EC 1.3.99.26, 1.3.99.31). Catalysed by phytoene desaturase: crtI.

[Zeaxanthin biosynthesis, lycopene => beta-carotene => zeaxanthin (module M01045, partly present)]
1. Lycopene => gamma-Carotene. Reaction R05341. No gene is listed for this step.
2. gamma-Carotene => beta-Carotene. Reaction R03824. No gene is listed for this step.
3. beta-Carotene => beta-Cryptoxanthin. beta-Carotene + 2 Reduced ferredoxin + H+ + Oxygen <=> beta-Cryptoxanthin + 2 Oxidized ferredoxin + H2O (R07558, EC 1.14.15.24). Catalysed by beta-carotene 3-hydroxylase: D6T69_00305.
4. beta-Cryptoxanthin => Zeaxanthin. beta-Cryptoxanthin + 2 Reduced ferredoxin + H+ + Oxygen <=> Zeaxanthin + 2 Oxidized ferredoxin + H2O (R07559, EC 1.14.15.24). Catalysed by beta-carotene 3-hydroxylase: D6T69_00305.

[Further reactions]
  alpha-Carotene => Zeinoxanthin. alpha-Carotene + 2 Reduced ferredoxin + H+ + Oxygen <=> Zeinoxanthin + 2 Oxidized ferredoxin + H2O (R07530, EC 1.14.15.24). Catalysed by beta-carotene 3-hydroxylase: D6T69_00305.
  Canthaxanthin => Phoenicoxanthin. Canthaxanthin + 2 Reduced ferredoxin + H+ + Oxygen <=> Phoenicoxanthin + 2 Oxidized ferredoxin + H2O (R07568, EC 1.14.15.24). Catalysed by beta-carotene 3-hydroxylase: D6T69_00305.
  Phoenicoxanthin => Astaxanthin. Phoenicoxanthin + 2 Reduced ferredoxin + H+ + Oxygen <=> Astaxanthin + 2 Oxidized ferredoxin + H2O (R07572, EC 1.14.15.24). Catalysed by beta-carotene 3-hydroxylase: D6T69_00305.
  Prephytoene diphosphate => 15-cis-Phytoene. Prephytoene diphosphate <=> all-trans-Phytoene + Diphosphate (R07270, EC 2.5.1.32). Catalysed by 15-cis-phytoene synthase: D6T69_00315.
  alpha-Cryptoxanthin => Lutein. alpha-Cryptoxanthin + 2 Reduced ferredoxin + H+ + Oxygen <=> Lutein + 2 Oxidized ferredoxin + H2O (R07851, EC 1.14.15.24). Catalysed by beta-carotene 3-hydroxylase: D6T69_00305.
  Echinenone => 3'-Hydroxyechinenone. Echinenone + 2 Reduced ferredoxin + H+ + Oxygen <=> 3'-Hydroxyechinenone + 2 Oxidized ferredoxin + H2O (R07561, EC 1.14.15.24). Catalysed by beta-carotene 3-hydroxylase: D6T69_00305.
  3'-Hydroxyechinenone => Adonixanthin. 3'-Hydroxyechinenone + 2 Reduced ferredoxin + H+ + Oxygen <=> Adonixanthin + 2 Oxidized ferredoxin + H2O (R07569, EC 1.14.15.24). Catalysed by beta-carotene 3-hydroxylase: D6T69_00305.
  Echinenone => 3-Hydroxyechinenone. Echinenone + 2 Reduced ferredoxin + H+ + Oxygen <=> 3-Hydroxyechinenone + 2 Oxidized ferredoxin + H2O (R07562, EC 1.14.15.24). Catalysed by beta-carotene 3-hydroxylase: D6T69_00305.
  3-Hydroxyechinenone => Adonixanthin. 3-Hydroxyechinenone + 2 Reduced ferredoxin + H+ + Oxygen <=> Adonixanthin + 2 Oxidized ferredoxin + H2O (R07570, EC 1.14.15.24). Catalysed by beta-carotene 3-hydroxylase: D6T69_00305.

[Modules complete in this genome]
  Lycopene biosynthesis, geranylgeranyl-PP => lycopene (M00097)
